A KEGG organism pathway
Organism: Thalassobellus suaedae (Prokaryotes > Bacteria > Bacteroidota > Thalassobellus)
Projected from a reference pathway through KEGG orthologs, so not all of it need apply to this organism.
Only part of this genome's gene assignments is listed here.

## Reaction sequence 1
(1) Nitrate => Nitrite. Nitrite + Acceptor + H2O <=> Nitrate + Reduced acceptor (R00798, EC 1.7.99.-). Catalysed by nitrate reductase (cytochrome): RHP49_00505. Alternatively: 2 Ferrocytochrome + Nitrate <=> 2 Ferricytochrome + Nitrite + H2O (R03071, EC 1.9.6.1). Catalysed by nitrate reductase (cytochrome): RHP49_00505.
(2) Nitrite => Ammonia. Ammonia + 3 NAD+ + 2 H2O <=> Nitrite + 3 NADH + 3 H+ (R00787, EC 1.7.1.15). Catalysed by nitrite reductase (NADH) large subunit: nirB (RHP49_00705); nitrite reductase (NADH) small subunit: nirD (RHP49_00700).

## Further reactions
- Nitric oxide => Nitrous oxide. 2 Nitric oxide + 2 Ferrocytochrome c + 2 H+ <=> Nitrous oxide + 2 Ferricytochrome c + H2O (R00294, EC 1.7.2.5). Catalysed by nitric oxide reductase subunit B: RHP49_08420.
- Nitrous oxide => Nitrogen. Nitrogen + 2 Ferricytochrome c + H2O <=> Nitrous oxide + 2 Ferrocytochrome c + 2 H+ (R02804, EC 1.7.2.4). Catalysed by nitrous-oxide reductase: nosZ (RHP49_08455).
- Nitrate => Nitrite. Nitrite + H2O + 2 Oxidized ferredoxin <=> Nitrate + 2 Reduced ferredoxin (R00791, EC 1.7.7.2). Catalysed by ferredoxin-nitrate reductase: RHP49_00645.
- Ammonia => L-Glutamine. ATP + L-Glutamate + Ammonia <=> ADP + Orthophosphate + L-Glutamine (R00253, EC 6.3.1.2). Catalysed by glutamine synthetase: RHP49_01490, RHP49_01495.
- L-Glutamate <=> Ammonia. L-Glutamate + NADP+ + H2O <=> 2-Oxoglutarate + Ammonia + NADPH + H+ (R00248, EC 1.4.1.13, 1.4.1.4). Catalysed by glutamate dehydrogenase (NADP+): gdhA (RHP49_06100); glutamate synthase (NADPH) large chain: gltB (RHP49_08120); glutamate synthase (NADPH) small chain: RHP49_08115.
- L-Glutamine => L-Glutamate. 2 L-Glutamate + NADP+ <=> L-Glutamine + 2-Oxoglutarate + NADPH + H+ (R00114, EC 1.4.1.13). Catalysed by glutamate synthase (NADPH) large chain: gltB; glutamate synthase (NADPH) small chain: RHP49_08115.
- CO2 => HCO3-. HCO3- + H+ <=> CO2 + H2O (R10092, EC 4.2.1.1). Catalysed by carbonic anhydrase: RHP49_07835, RHP49_07850; carbonic anhydrase: RHP49_13015.
- 2-Nitropropane => Nitrite. Ethylnitronate + Oxygen + Reduced FMN <=> Acetaldehyde + Nitrite + FMN + H2O (R00025, EC 1.13.12.16). Catalysed by nitronate monooxygenase: RHP49_10695, RHP49_16680.
- Nitrile => Ammonia. Nitrile + 2 H2O <=> Carboxylate + Ammonia (R00540, EC 3.5.5.1). Catalysed by nitrilase: RHP49_07990.

## Other genes on the map
- RHP49_00650: MFS transporter [K02575]
- RHP49_00440: ABC transporter ATP-binding protein [K15578; EC 7.3.2.4]

Name of this pathway: Nitrogen metabolism - Thalassobellus suaedae
KEGG pathway tsx00910
Class: Metabolism > Energy metabolism

## Modules complete in this genome
- Dissimilatory nitrate reduction, nitrate => ammonia (M00530)
